Acetoin degradation in Peribacillus cavernae

Class: Ketone degradation. Proteins placed by automatic annotation (unreviewed entries).

Other members. Genes: ELQ35_15230 (A0A433HGZ1)
